L-valine biosynthesis in Thermoproteus uzoniensis 768-20

Class: Amino-acid biosynthesis. Proteins placed by automatic annotation (unreviewed entries).

Sub-pathway: L-valine from pyruvate
Step 1 of 4: acetolactate synthase (EC 2.2.1.6). Genes: TUZN_1296 (F2L0V7)
  2 pyruvate + H(+) = (2S)-2-acetolactate + CO2 [RHEA:25249]
Step 2 of 4: ketol-acid reductoisomerase (NADP(+)) (EC 1.1.1.86); ketol-acid reductoisomerase [NAD(P)(+)] (EC 1.1.1.383); ketol-acid reductoisomerase (NAD(+)) (EC 1.1.1.382). Genes: ilvC (TUZN_1298, F2L0V9)
  (2R)-2,3-dihydroxy-3-methylbutanoate + NADP(+) = (2S)-2-acetolactate + NADPH + H(+) [RHEA:22068]
  (2R,3R)-2,3-dihydroxy-3-methylpentanoate + NADP(+) = (S)-2-ethyl-2-hydroxy-3-oxobutanoate + NADPH + H(+) [RHEA:13493]
  (2R)-2,3-dihydroxy-3-methylbutanoate + NAD(+) = (2S)-2-acetolactate + NADH + H(+) [RHEA:30627]
Step 3 of 4: dihydroxy-acid dehydratase (EC 4.2.1.9). Genes: ilvD (TUZN_0411, F2L2W9)
  (2R)-2,3-dihydroxy-3-methylbutanoate = 3-methyl-2-oxobutanoate + H2O [RHEA:24809]
  (2R,3R)-2,3-dihydroxy-3-methylpentanoate = (S)-3-methyl-2-oxopentanoate + H2O [RHEA:27694]
Step 4 of 4: branched-chain-amino-acid transaminase (EC 2.6.1.42). Genes: ilvE (TUZN_1299, F2L0W0)
  L-isoleucine + 2-oxoglutarate = (S)-3-methyl-2-oxopentanoate + L-glutamate [RHEA:24801]
  L-valine + 2-oxoglutarate = 3-methyl-2-oxobutanoate + L-glutamate [RHEA:24813]
  L-leucine + 2-oxoglutarate = 4-methyl-2-oxopentanoate + L-glutamate [RHEA:18321]

Not placed at a step:
Other members. Genes: TUZN_1733 (F2L3F6)
